2763660.3 (emmamglass/ProbioticsAndWomensHealth): Selenocompound metabolism
Organism: Feifania hominis
6 reactions and 22 genes.
The model file names no subsystems; reactions are grouped by the subsystem or pathway that their identifiers have in BiGG, VMH, KEGG or MetaCyc, so a group may be only a fragment of its pathway.
Gene identifiers with a prefix, such as fer:FNB15_04195, appear to be sequence matches in KEGG and can belong to other species.

1. ATP:selenate adenylyltransferase, EC 2.7.7.4
   Selenate + ATP <-> PPi + Adenylylselenate  (cytosol)
   Genes: fer:FNB15_04195 or gur:Gura_3828 or rpc:RPC_4017 or rpe:RPE_1761 or tmo:TMO_0687 or pmob:HG718_01310 or bth:BT_0415

2. Selenocystathionine L-homocysteine-lyase (deaminating), EC 4.4.1.8
   Selenocystathionine + H2O <-> Selenohomocysteine + NH3 + Pyruvate  (cytosol)
   Genes: tta:Theth_1508 or cfm:BJL90_17780 or ciu:G4D55_09450 or cdc:CD196_1806 or cthd:CDO33_03465 or fbr:FBFL15_1297

3. 5-methyltetrahydropteroyltri-L-glutamate:L-selenohomocysteine Se-methyltransferase, EC 2.1.1.13, 2.1.1.14
   5-Methyltetrahydropteroyltri-L-glutamate + Selenohomocysteine <-> Tetrahydropteroyltri-L-glutamate + Selenomethionine  (cytosol)
   Genes: capr:EQM14_07470 or eel:EUBELI_01383

4. Selenomethionine methanethiol-lyase (deaminating), EC 4.4.1.1, 4.4.1.11
   Selenomethionine + H2O <-> Methaneselenol + NH3 + 2-Oxobutyrate  (cytosol)
   Genes: cdf:CD630_35770

5. methaneselenol:NADP+ oxidoreductase, EC 1.8.1.9
   Methylselenic acid + 2 NADPH + 3 H+ <-> Methaneselenol + 2 H2O + 2 NADP  (cytosol)
   Genes: ccl:Clocl_0606 or rha:RHA1_ro08878 or mhad:B586_16720 or msp:Mspyr1_52030 or cdf:CD630_21170 or mam:Mesau_00749

6. Hydrogen selenide:NADP+ oxidoreductase, EC 1.8.1.-, 1.8.1.9
   Selenite + 3 NADPH + 4 H+ <-> Selenide + 3 H2O + 3 NADP  (cytosol)
   Genes: ccl:Clocl_0606 or rha:RHA1_ro08878 or mhad:B586_16720 or msp:Mspyr1_52030 or cdf:CD630_21170 or mam:Mesau_00749

Genes: fer:FNB15_04195, gur:Gura_3828, rpc:RPC_4017, rpe:RPE_1761, tmo:TMO_0687, pmob:HG718_01310, bth:BT_0415, tta:Theth_1508, cfm:BJL90_17780, ciu:G4D55_09450, cdc:CD196_1806, cthd:CDO33_03465, fbr:FBFL15_1297, ccl:Clocl_0606, rha:RHA1_ro08878, mhad:B586_16720, msp:Mspyr1_52030, cdf:CD630_21170, mam:Mesau_00749, cdf:CD630_35770, capr:EQM14_07470, eel:EUBELI_01383